Organism: Vibrio gazogenes DSM 21264 = NBRC 103151. Proteins placed by automatic annotation (unreviewed entries).

Sub-pathway: AMP from IMP
Step 1 of 2: adenylosuccinate synthase (EC 6.3.4.4). Genes: purA (SAMN02745781_02190, A0A1M5BCU4)
  IMP + L-aspartate + GTP = N(6)-(1,2-dicarboxyethyl)-AMP + GDP + phosphate + 2 H(+) [RHEA:15753]
Step 2 of 2: adenylosuccinate lyase (EC 4.3.2.2). Genes: SAMN02745781_02005 (A0A1M5ARR9)
  N(6)-(1,2-dicarboxyethyl)-AMP = fumarate + AMP [RHEA:16853]
  (2S)-2-[5-amino-1-(5-phospho-beta-D-ribosyl)imidazole-4-carboxamido]succinate = 5-amino-1-(5-phospho-beta-D-ribosyl)imidazole-4-carboxamide + fumarate [RHEA:23920]

Pathway: AMP biosynthesis via de novo pathway (purine metabolism) in Vibrio gazogenes DSM 21264 = NBRC 103151.
